MapMan bin: Protein homeostasis > ubiquitin-proteasome system > ubiquitin-fold protein conjugation > Cullin-based ubiquitylation complexes > CUL3-BTB E3 ubiquitin ligase complexes > BTB/POZ substrate adaptor activities > substate adaptor (FBL)
Species: Vaccinium macrocarpon
Database: MapMan bin assignment (PLAZA 5.0)
Identifier: 19.2.2.8.2.2.3
Parent bin: Protein homeostasis > ubiquitin-proteasome system > ubiquitin-fold protein conjugation > Cullin-based ubiquitylation complexes > CUL3-BTB E3 ubiquitin ligase complexes > BTB/POZ substrate adaptor activities

Genes assigned to this bin (1):
- vmacro08831
